Nitrate reduction (assimilation) in Aquisalimonas asiatica

Class: Nitrogen metabolism. Proteins placed by automatic annotation (unreviewed entries).

Other members. Genes: SAMN04488052_104184 (A0A1H8THJ8)
